Phosphatidylethanolamine biosynthesis in Opisthocomus hoazin

Class: Phospholipid metabolism. Proteins placed by automatic annotation (unreviewed entries).

Other members. Genes: N306_02653 (A0A091WB52), N306_12502 (A0A091WCD8)
